Organism: Balaenoptera acutorostrata. Proteins placed by automatic annotation (unreviewed entries).

Sub-pathway: acetoacetate and fumarate from L-phenylalanine
Step 1 of 6: phenylalanine 4-monooxygenase (EC 1.14.16.1). Genes: PAH (A0A383YSU3)
  (6R)-L-erythro-5,6,7,8-tetrahydrobiopterin + L-phenylalanine + O2 = (4aS,6R)-4a-hydroxy-L-erythro-5,6,7,8-tetrahydrobiopterin + L-tyrosine [RHEA:20273]
Step 2 of 6: tyrosine transaminase (EC 2.6.1.5); aromatic-amino-acid transaminase (EC 2.6.1.57). Genes: TAT (A0A384BFT3)
  L-tyrosine + 2-oxoglutarate = 3-(4-hydroxyphenyl)pyruvate + L-glutamate [RHEA:15093]
Step 5 of 6: maleylacetoacetate isomerase (EC 5.2.1.2); glutathione transferase (EC 2.5.1.18). Genes: GSTZ1 (A0A384ABB9)
  4-maleylacetoacetate = 4-fumarylacetoacetate [RHEA:14817]
  RX + glutathione = an S-substituted glutathione + a halide anion + H(+) [RHEA:16437]
Step 6 of 6: fumarylacetoacetase (EC 3.7.1.2). Genes: FAH (A0A384B3I9)
  4-fumarylacetoacetate + H2O = acetoacetate + fumarate + H(+) [RHEA:10244]

Pathway: L-phenylalanine degradation (amino-acid degradation) in Balaenoptera acutorostrata.
